Organism: Weissella koreensis. Proteins placed by automatic annotation (unreviewed entries).

Sub-pathway: D-glyceraldehyde 3-phosphate and glycerone phosphate from D-glucose
Step 2 of 4: glucose-6-phosphate isomerase (EC 5.3.1.9). Genes: pgi (FY536_05335, A0A7H1MMM7)
  alpha-D-glucose 6-phosphate = beta-D-fructose 6-phosphate [RHEA:11816]

Sub-pathway: D-glyceraldehyde 3-phosphate from glycerone phosphate
Step 1 of 1: triose-phosphate isomerase (EC 5.3.1.1). Genes: FY536_05470 (A0A7H1MNK1)
  D-glyceraldehyde 3-phosphate = dihydroxyacetone phosphate [RHEA:18585]

Sub-pathway: pyruvate from D-glyceraldehyde 3-phosphate
Step 2 of 5: phosphoglycerate kinase (EC 2.7.2.3). Genes: pgk (FY536_05510, A0A7H1MMQ8)
  (2R)-3-phosphoglycerate + ATP = (2R)-3-phospho-glyceroyl phosphate + ADP [RHEA:14801]
Step 3 of 5: phosphoglycerate mutase (2,3-diphosphoglycerate-dependent) (EC 5.4.2.11); phosphoglycerate mutase (2,3-diphosphoglycerate-independent) (EC 5.4.2.12). Genes: gpmA (FY536_02310, A0A7H1ML38)
  (2R)-2-phosphoglycerate = (2R)-3-phosphoglycerate [RHEA:15901]
Step 4 of 5: phosphopyruvate hydratase (EC 4.2.1.11). Genes: eno (FY536_05475, A0A7H1MMQ2)
  (2R)-2-phosphoglycerate = phosphoenolpyruvate + H2O [RHEA:10164]
Step 5 of 5: pyruvate kinase (EC 2.7.1.40). Genes: pyk (FY536_01720, A0A7H1MKT5)
  pyruvate + ATP = phosphoenolpyruvate + ADP + H(+) [RHEA:18157]

Pathway: glycolysis (carbohydrate degradation) in Weissella koreensis.
